Thiamine biosynthesis

Organism: Arabidopsis thaliana
Source: Plant Reactome R-ATH-1119629; GO: thiamine biosynthetic process (GO:0009228)

Inferred computationally, by protein orthology, from the curated rice pathway; names of forms and residue numbers follow that pathway's proteins.

Part of: Cofactor biosyntheses

Steps, following the curated links (steps without a link are placed after those that make their inputs):

(1) phosphomethylpyrimidine kinase
Reaction: hydroxymethylpyrimidine phosphate + ATP => 4-amino-5-hydroxymethyl-2-methylpyrimidine-pyrophosphate + ADP
Compartment: cytosol
Catalysed by: TH1, phosphomethylpyrimidine kinase activity (EC 2.7.4.7)
Where:
  hydroxymethylpyrimidine phosphate = 4-amino-2-methyl-5-phosphooxymethylpyrimidine
  4-amino-5-hydroxymethyl-2-methylpyrimidine-pyrophosphate = 4-amino-2-methyl-5-diphosphooxymethylpyrimidine
Next: step 2

(2) thiamine-phosphate diphosphorylase
Reaction: 4-methyl-5-(beta-hydroxyethyl)thiazole phosphate + 4-amino-5-hydroxymethyl-2-methylpyrimidine-pyrophosphate => TMP + PPi
Compartment: cytosol
Catalysed by: TH1, thiamine-phosphate diphosphorylase activity (EC 2.5.1.3)
Where:
  4-methyl-5-(beta-hydroxyethyl)thiazole phosphate = 4-methyl-5-(2-phosphonooxyethyl)thiazole
  TMP = thiamine(1+) monophosphate

(3) 1-deoxy-D-xylulose-5-phosphate synthase
Reaction: D-glyceraldehyde-3-phosphate + PYR => 1-deoxy-D-xylulose 5-phosphate + CO2
Compartment: cytosol
Catalysed by: 1-deoxy-D-xylulose-5-phosphate synthase, 1-deoxy-D-xylulose-5-phosphate synthase activity (EC 2.2.1.7)
Where:
  D-glyceraldehyde-3-phosphate = glyceraldehyde 3-phosphate
  PYR = pyruvate
  1-deoxy-D-xylulose-5-phosphate synthase = any of Homologues of transketolase (LOC_OS05G33840.1), DXPS3
  Homologues of transketolase (LOC_OS05G33840.1) = any of DXPS1, CLA1
Leads on, in another pathway, to: 2-C-methyl-D-erythritol-4-phosphate+NADP+->1-deoxy-D-xylulose 5-phosphate+NADPH (in Methylerythritol phosphate pathway)

Genes (4): CLA1, DXPS1, DXPS3, TH1